Pathway: Diterpenoid biosynthesis - Cucumis sativus (cucumber)
KEGG pathway csv00904
Organism: Cucumis sativus (cucumber) (Eukaryotes > Plants > Eudicots > Cucumber family)
Derived from the reference map by orthology, which does not show that the pathway is active here.
Class: Metabolism > Metabolism of terpenoids and polyketides

Gibberellin A12 biosynthesis, plants, GAPP => GA12 (module M00927, complete in this genome)
1) Geranylgeranyl diphosphate <=> ent-Copalyl diphosphate (R02068, EC 5.5.1.13). Catalysed by ent-copalyl diphosphate synthase: 101214392.
2) ent-Copalyl diphosphate => ent-Kaurene. ent-Copalyl diphosphate <=> ent-Kaurene + Diphosphate (R05092, EC 4.2.3.19). Catalysed by ent-kaurene synthase: 101217426.
3) ent-Kaurene => Kaur-16-en-18-ol. ent-Kaurene + [Reduced NADPH---hemoprotein reductase] + Oxygen <=> Kaur-16-en-18-ol + [Oxidized NADPH---hemoprotein reductase] + H2O (R06291, EC 1.14.14.86). Catalysed by ent-kaurene oxidase: 101209283.
4) Kaur-16-en-18-ol => Kaur-16-en-18-al. Kaur-16-en-18-ol + [Reduced NADPH---hemoprotein reductase] + Oxygen <=> Kaur-16-en-18-al + [Oxidized NADPH---hemoprotein reductase] + 2 H2O (R06292, EC 1.14.14.86). Catalysed by ent-kaurene oxidase: 101209283.
5) Kaur-16-en-18-al => Kaur-16-en-18-oic acid. Kaur-16-en-18-al + [Reduced NADPH---hemoprotein reductase] + Oxygen <=> Kaur-16-en-18-oic acid + [Oxidized NADPH---hemoprotein reductase] + H2O (R06293, EC 1.14.14.86). Catalysed by ent-kaurene oxidase: 101209283.
6) Kaur-16-en-18-oic acid => ent-7alpha-Hydroxykaur-16-en-19-oic acid. Kaur-16-en-18-oic acid + [Reduced NADPH---hemoprotein reductase] + Oxygen <=> ent-7alpha-Hydroxykaur-16-en-19-oic acid + [Oxidized NADPH---hemoprotein reductase] + H2O (R06294, EC 1.14.14.107). Catalysed by ent-kaurenoic acid monooxygenase: 101220640, 101221667.
7) ent-7alpha-Hydroxykaur-16-en-19-oic acid => Gibberellin A12 aldehyde. ent-7alpha-Hydroxykaur-16-en-19-oic acid + [Reduced NADPH---hemoprotein reductase] + Oxygen <=> Gibberellin A12 aldehyde + [Oxidized NADPH---hemoprotein reductase] + 2 H2O (R06295, EC 1.14.14.107). Catalysed by ent-kaurenoic acid monooxygenase: 101220640, 101221667.
8) Gibberellin A12 aldehyde => Gibberellin A12. Gibberellin A12 aldehyde + [Reduced NADPH---hemoprotein reductase] + Oxygen <=> Gibberellin A12 + [Oxidized NADPH---hemoprotein reductase] + H2O (R06297, EC 1.14.14.107). Catalysed by ent-kaurenoic acid monooxygenase: 101220640, 101221667.

Gibberellin A4/A1 biosynthesis, plants, GA12/GA53 => GA4/GA1 (module M00928, complete in this genome)
1) Gibberellin A12 => Gibberellin A15 open lactone. Gibberellin A12 + 2-Oxoglutarate + Oxygen <=> Gibberellin A15 open lactone + Succinate + CO2 (R06322, EC 1.14.11.12). Catalysed by gibberellin-44 dioxygenase: 101209625, 101212262, 101212803, 101214165, 101219183.
2) Gibberellin A15 open lactone => Gibberellin A24. Gibberellin A15 open lactone + 2-Oxoglutarate + Oxygen <=> Gibberellin A24 + Succinate + CO2 + H2O (R06323, EC 1.14.11.12). Catalysed by gibberellin-44 dioxygenase: 101209625, 101212262, 101212803, 101214165, 101219183.
3) Gibberellin A24 => Gibberellin A9. Gibberellin A24 <=> Gibberellin A9 + CO2 (R06326, EC 1.14.11.12). Catalysed by gibberellin-44 dioxygenase: 101209625, 101212262, 101212803, 101214165, 101219183.
4) Gibberellin A9 => Gibberellin A4. Gibberellin A9 + 2-Oxoglutarate + Oxygen <=> Gibberellin A4 + Succinate + CO2 (R06336, EC 1.14.11.15). Catalysed by gibberellin 3beta-dioxygenase: 101219147, 101219385, 101219623, 101222387, 101222627, 101223012.
5) New starting compound: Gibberellin A53 => Gibberellin A44 diacid. Gibberellin A53 + 2-Oxoglutarate + Oxygen <=> Gibberellin A44 diacid + Succinate + CO2 (R05097, EC 1.14.11.12). Catalysed by gibberellin-44 dioxygenase: 101209625, 101212262, 101212803, 101214165, 101219183.
6) Gibberellin A44 diacid => Gibberellin A19. Gibberellin A44 diacid + 2-Oxoglutarate + Oxygen <=> Gibberellin A19 + Succinate + CO2 + H2O (R03806, EC 1.14.11.12). Catalysed by gibberellin-44 dioxygenase: 101209625, 101212262, 101212803, 101214165, 101219183.
7) Gibberellin A19 => Gibberellin A20. Gibberellin A19 + 2 2-Oxoglutarate + 2 Oxygen <=> Gibberellin A20 + 3 CO2 + 2 Succinate + H2O (R03807, EC 1.14.11.12). Catalysed by gibberellin-44 dioxygenase: 101209625, 101212262, 101212803, 101214165, 101219183.
8) Gibberellin A20 => Gibberellin A1. Gibberellin A20 + 2-Oxoglutarate + Oxygen <=> Gibberellin A1 + Succinate + CO2 (R03009, EC 1.14.11.15). Catalysed by gibberellin 3beta-dioxygenase: 101219147, 101219385, 101219623, 101222387, 101222627, 101223012.

Further reactions
ent-7alpha-Hydroxykaur-16-en-19-oic acid => 6beta,7beta-Dihydroxykaurenoic acid. ent-7alpha-Hydroxykaur-16-en-19-oic acid + [Reduced NADPH---hemoprotein reductase] + Oxygen <=> 6beta,7beta-Dihydroxykaurenoic acid + [Oxidized NADPH---hemoprotein reductase] + H2O (R06296, EC 1.14.14.107). Catalysed by ent-kaurenoic acid monooxygenase: 101220640, 101221667.
Gibberellin A4 => Gibberellin A34. Gibberellin A4 + 2-Oxoglutarate + Oxygen <=> Gibberellin A34 + Succinate + CO2 (R06338, EC 1.14.11.13). Catalysed by gibberellin 2beta-dioxygenase: 101205466, 101214915, 101215016, 101215638, 101215820, 101217885, 101220719, 101220829.
Gibberellin A34 <=> Gibberellin A34-catabolite (R06342, EC 1.14.11.13). Catalysed by gibberellin 2beta-dioxygenase: 101205466, 101214915, 101215016, 101215638, 101215820, 101217885, 101220719, 101220829.
Gibberellin A1 => Gibberellin A8. Gibberellin A1 + 2-Oxoglutarate + Oxygen <=> Gibberellin A8 + Succinate + CO2 (R03008, EC 1.14.11.13). Catalysed by gibberellin 2beta-dioxygenase: 101205466, 101214915, 101215016, 101215638, 101215820, 101217885, 101220719, 101220829.
Gibberellin A8 <=> Gibberellin A8-catabolite (R06345, EC 1.14.11.13). Catalysed by gibberellin 2beta-dioxygenase: 101205466, 101214915, 101215016, 101215638, 101215820, 101217885, 101220719, 101220829.
Gibberellin A20 => Gibberellin A29. Gibberellin A20 + 2-Oxoglutarate + Oxygen <=> Gibberellin A29 + Succinate + CO2 (R03809, EC 1.14.11.13). Catalysed by gibberellin 2beta-dioxygenase: 101205466, 101214915, 101215016, 101215638, 101215820, 101217885, 101220719, 101220829.
Gibberellin A29 <=> Gibberellin A29-catabolite (R06344, EC 1.14.11.13). Catalysed by gibberellin 2beta-dioxygenase: 101205466, 101214915, 101215016, 101215638, 101215820, 101217885, 101220719, 101220829.
Gibberellin A9 => Gibberellin A51. Gibberellin A9 + 2-Oxoglutarate + Oxygen <=> Gibberellin A51 + Succinate + CO2 (R06337, EC 1.14.11.13). Catalysed by gibberellin 2beta-dioxygenase: 101205466, 101214915, 101215016, 101215638, 101215820, 101217885, 101220719, 101220829.
Gibberellin A51 <=> Gibberellin A51-catabolite (R06343, EC 1.14.11.13). Catalysed by gibberellin 2beta-dioxygenase: 101205466, 101214915, 101215016, 101215638, 101215820, 101217885, 101220719, 101220829.

Modules complete in this genome
Gibberellin A12 biosynthesis, plants, GAPP => GA12 (M00927)
Gibberellin A4/A1 biosynthesis, plants, GA12/GA53 => GA4/GA1 (M00928)
